# Coenzyme metabolism > iron-sulfur cluster assembly machinery > plastid-to-cytosol iron-sulfur cluster transfer

Organism: Setaria italica
Source: MapMan bin assignment (PLAZA 5.0)

Coenzyme metabolism > iron-sulfur cluster assembly machinery > plastid-to-cytosol iron-sulfur cluster transfer > transfer factor (NEET) (1):
Seita.2G309200

Identifier: 7.11.4
Parent bin: Coenzyme metabolism > iron-sulfur cluster assembly machinery
Child terms with annotated genes: Coenzyme metabolism > iron-sulfur cluster assembly machinery > plastid-to-cytosol iron-sulfur cluster transfer > transfer factor (NEET) (1)
